Nucleotide metabolism > pyrimidines
Oropetium thomaeum, MapMan bin assignment (PLAZA 5.0)

Identifier: 6.2
Parent bin: Nucleotide metabolism
Child terms with annotated genes: Nucleotide metabolism > pyrimidines > de novo biosynthesis (13); Nucleotide metabolism > pyrimidines > salvage pathway (6); Nucleotide metabolism > pyrimidines > phosphotransfers (6); Nucleotide metabolism > pyrimidines > catabolism (11)

Nucleotide metabolism > pyrimidines > de novo biosynthesis (13):
Ot_Chr10_g21881, Ot_Chr10_gn30338, Ot_Chr1_g19289, Ot_Chr3_g09954, Ot_Chr3_g11755, Ot_Chr3_g12482, Ot_Chr3_g19483, Ot_Chr3_gn33692, Ot_Chr3_gn34415, Ot_Chr5_g03826, Ot_Chr6_g02071, Ot_Chr9_g13879, Ot_Un49_g23968

Nucleotide metabolism > pyrimidines > salvage pathway (6):
Ot_Chr10_g25577 Ot_Chr2_gn32950 Ot_Chr5_g04908 Ot_Chr6_gn36706 Ot_Chr6_gn36707 Ot_Chr9_gn39421

Nucleotide metabolism > pyrimidines > phosphotransfers (6):
Ot_Chr6_g23797, Ot_Chr3_g10030, Ot_Chr7_gn37928, Ot_Un194_g26923, Ot_Chr10_gn30117, Ot_Chr1_g04398

Nucleotide metabolism > pyrimidines > catabolism (11):
Ot_Chr1_g04129, Ot_Chr3_g27302, Ot_Chr3_gn34352, Ot_Chr4_g01276, Ot_Chr4_g08330, Ot_Chr4_g23606, Ot_Chr4_gn35250, Ot_Chr5_g03317, Ot_Chr5_g03941, Ot_Chr5_gn36486, Ot_Chr7_g13341
